Organism: Rattus norvegicus (translated from human by orthology)
Evidence: text mining, prediction, high-throughput screens or automatic expansion of pathway diagrams; not curated as such by hand

Text-mined or predicted regulation:
1. Transcription factors without a cited paper, each regulates transcription of [this gene product]: A0A8I5ZMQ8, E2f4, Egr1, Esr1, Ets1, Fos, Foxa1, Mitf, Tfap2c [PAZAR, DoRothEA confidence D]; Gata3 [ARACNe-GTEx, PAZAR, DoRothEA confidence D]

Target: A6KAA9
Identifier: A6KAA9